Zeatin biosynthesis in Clostridium beijerinckii G117
Subsystem of AGORA2 Clostridium beijerinckii G117, a genome-scale metabolic model of Clostridium beijerinckii G117, version 2.01. It holds 3 reactions and 4 genes.

reaction | equation | compartment | EC | gene rule | PMID
2IPDPIPT: 2-Isopentenyl-diphosphate:ATP delta2-isopentenyltransferase | ATP + Dimethylallyl diphosphate + proton <-> Isopentenyladenosine-5-triphosphate + Diphosphate | cytosol | - | A599_RS0105690 or WP_026015697.1 | -
ASAL: O-Acetyl-L-serine acetate-lyase (adding N6-substituted adenine) | O-Acetyl-L-serine + trans-Zeatin <-> Acetate + proton + Lupinate | cytosol | - | WP_017211223.1 or WP_017211216.1 | -
IPDPIPT: 2-Isopentenyl-diphosphate:ADP delta2-isopentenyltransferase | ADP + Dimethylallyl diphosphate + proton <-> Isopnetenyladenosine-5-diphosphate + Diphosphate | cytosol | - | WP_026015697.1 or A599_RS0105690 | -

Genes: A599_RS0105690, WP_026015697.1, WP_017211223.1, WP_017211216.1